Ubiquinone and other terpenoid-quinone biosynthesis - Fulvivirga lutea
KEGG pathway fuv00130
Organism: Fulvivirga lutea (Prokaryotes > Bacteria > Bacteroidota > Fulvivirga)
Derived from the reference map by orthology, which does not show that the pathway is active here.
Class: Metabolism > Metabolism of cofactors and vitamins

Menaquinone biosynthesis, chorismate (+ polyprenyl-PP) => menaquinol (module M00116, partly present):
1) Chorismate <=> Isochorismate (R01717, EC 5.4.4.2). Catalysed by isochorismate synthase: JR347_14740.
2) Isochorismate => 2-Succinyl-5-enolpyruvyl-6-hydroxy-3-cyclohexene-1-carboxylate. Isochorismate + 2-Oxoglutarate <=> 2-Succinyl-5-enolpyruvyl-6-hydroxy-3-cyclohexene-1-carboxylate + CO2 (R08165, EC 2.2.1.9). Catalysed by 2-succinyl-5-enolpyruvyl-6-hydroxy-3-cyclohexene-1-carboxylate synthase: menD (JR347_14745).
3) 2-Succinyl-5-enolpyruvyl-6-hydroxy-3-cyclohexene-1-carboxylate => (1R,6R)-6-Hydroxy-2-succinylcyclohexa-2,4-diene-1-carboxylate. Reaction R08166. No gene is listed for this step.
4) (1R,6R)-6-Hydroxy-2-succinylcyclohexa-2,4-diene-1-carboxylate => 2-Succinylbenzoate. 2-Succinylbenzoate + H2O <=> (1R,6R)-6-Hydroxy-2-succinylcyclohexa-2,4-diene-1-carboxylate (R04031, EC 4.2.1.113). Catalysed by o-succinylbenzoate synthase: JR347_11680.
5) 2-Succinylbenzoate => 2-Succinylbenzoyl-CoA. ATP + 2-Succinylbenzoate + CoA <=> AMP + Diphosphate + 2-Succinylbenzoyl-CoA (R04030, EC 6.2.1.26). Catalysed by o-succinylbenzoate---CoA ligase: JR347_14755.
6) 2-Succinylbenzoyl-CoA <=> 1,4-Dihydroxy-2-naphthoyl-CoA. 2-Succinylbenzoyl-CoA <=> 1,4-Dihydroxy-2-naphthoyl-CoA + H2O (R07263, EC 4.1.3.36). Catalysed by naphthoate synthase: JR347_09465.
7) 1,4-Dihydroxy-2-naphthoyl-CoA => 1,4-Dihydroxy-2-naphthoate. 1,4-Dihydroxy-2-naphthoyl-CoA + H2O <=> 1,4-Dihydroxy-2-naphthoate + CoA (R07262, EC 3.1.2.28). Catalysed by 1,4-dihydroxy-2-naphthoyl-CoA hydrolase: JR347_14735.
8) 1,4-Dihydroxy-2-naphthoate + all-trans-Polyprenyl diphosphate => Demethylmenaquinol. all-trans-Polyprenyl diphosphate + 1,4-Dihydroxy-2-naphthoate <=> Demethylmenaquinol + Diphosphate + CO2 (R10757, EC 2.5.1.74). Catalysed by 1,4-dihydroxy-2-naphthoate polyprenyltransferase: JR347_09445.
9) Demethylmenaquinol => Menaquinol. Demethylmenaquinol + S-Adenosyl-L-methionine <=> Menaquinol + S-Adenosyl-L-homocysteine (R09736, EC 2.1.1.163). Catalysed by demethylmenaquinone methyltransferase / 2-methoxy-6-polyprenyl-1,4-benzoquinol methylase: ubiE (JR347_00885).

Further reactions:
2-Methoxy-6-all-trans-polyprenyl-1,4-benzoquinol => 5-Methoxy-2-methyl-3-(all-trans-polyprenyl)benzene-1,4-diol. S-Adenosyl-L-methionine + 2-Methoxy-6-all-trans-polyprenyl-1,4-benzoquinol <=> S-Adenosyl-L-homocysteine + 5-Methoxy-2-methyl-3-(all-trans-polyprenyl)benzene-1,4-diol (R09737, EC 2.1.1.201). Catalysed by demethylmenaquinone methyltransferase / 2-methoxy-6-polyprenyl-1,4-benzoquinol methylase: ubiE.
3-(4-Hydroxyphenyl)pyruvate => Homogentisate. 3-(4-Hydroxyphenyl)pyruvate + Oxygen <=> Homogentisate + CO2 (R02521, EC 1.13.11.27). Catalysed by 4-hydroxyphenylpyruvate dioxygenase: hppD (JR347_14410).
2-Polyprenyl-6-methoxy-1,4-benzoquinone + S-Adenosyl-L-methionine <=> 2-Polyprenyl-3-methyl-6-methoxy-1,4-benzoquinone + S-Adenosyl-L-homocysteine (R08774). Catalysed by demethylmenaquinone methyltransferase / 2-methoxy-6-polyprenyl-1,4-benzoquinol methylase: ubiE.
